Organism: Puniceispirillum marinum (SeqCode). Proteins placed by automatic annotation (unreviewed entries).

Sub-pathway: lipid IV(A) from (3R)-3-hydroxytetradecanoyl-[acyl-carrier-protein] and UDP-N-acetyl-alpha-D-glucosamine
Step 1 of 6: acyl-[acyl-carrier-protein]--UDP-N-acetylglucosamine O-acyltransferase (EC 2.3.1.129). Genes: lpxA (SAR116_0507, D5BR36)
  a (3R)-hydroxyacyl-[ACP] + UDP-N-acetyl-alpha-D-glucosamine = a UDP-3-O-[(3R)-3-hydroxyacyl]-N-acetyl-alpha-D-glucosamine + holo-[ACP] [RHEA:67812]
Step 2 of 6: UDP-3-O-acyl-N-acetylglucosamine deacetylase (EC 3.5.1.108). Genes: lpxC (SAR116_2327, D5BPR8)
  a UDP-3-O-[(3R)-3-hydroxyacyl]-N-acetyl-alpha-D-glucosamine + H2O = a UDP-3-O-[(3R)-3-hydroxyacyl]-alpha-D-glucosamine + acetate [RHEA:67816]
Step 6 of 6: tetraacyldisaccharide 4'-kinase (EC 2.7.1.130). Genes: lpxK (SAR116_1134, D5BSY0)
  a lipid A disaccharide + ATP = a lipid IVA + ADP + H(+) [RHEA:67840]

Pathway: lipid IV(A) biosynthesis (glycolipid biosynthesis) in Puniceispirillum marinum (SeqCode).
